# Bid
Organism: Mus musculus (translated from human by orthology)
Identifier: P70444
Protein name: BH3-interacting domain death agonist

Regulation collected from pathway and interaction resources:
- Bcl2l1 (Bcl-2-like protein 1) inhibits Bid [CA1, Cui2007, DIP, HINT, HPRD, IntAct, Lit-BM-17, SPIKE, Wang; PMID 9873064, 24814347, 27159560, 11583631, 15574335, 15694340, 15721256, 25907960, 33961781, 16697956, 19074440, 25241761, 14963330, 17289999, 16189514]
- Bcl2 (Apoptosis regulator Bcl-2) inhibits Bid [BioGRID, CA1, Cui2007, HINT, HPRD, IntAct, Lit-BM-17, SPIKE, Wang; PMID 15520201, 8918887, 11583631, 12624108, 15574335, 15694340, 17289999, 18835031, 19074266, 9463381, 16697956, 9727491, 17145710]
- Gzmb (Granzyme B(G,H)) activates Bid [ACSN, Cui2007, HINT, HPRD, HPRD-phos, InnateDB, KEGG, SPIKE, Wang; PMID 11583622, 10805722, 11696597, 12808108, 15014070, 15569669, 16415351, 17179148, 17283187, 19103589, 11085743, 9727491, 11085742]
- Capn1 (Calpain-1 catalytic subunit) activates Bid [ACSN, Cui2007, HPRD, KEGG, SPIKE, Wang; PMID 11404357, 11940658, 16129881, 17264306, 17593948, 18469004, 20709625, 21266584, 21670566, 21738214, 12000759, 16189514]
- Capn2 (Calpain-2 catalytic subunit) activates Bid [ACSN, SPIKE; PMID 11404357, 11940658, 16129881, 17264306, 17593948, 18469004, 20709625, 21266584, 21670566, 21738214, 12000759]
- Casp8 (Caspase-8) activates Bid [ACSN, CA1, Cui2007, HINT, HPRD, InnateDB, KEGG, KEGG-MEDICUS, SIGNOR, SPIKE, Wang; PMID 10364179, 10805722, 11085742, 11085743, 11832478, 9727492, 9873064, 18458084, 12097160, 12196516, 9727491]
- Casp2 (Caspase-2) activates Bid [ACSN, Cui2007, HINT, HPRD, HPRD-phos, Macrophage, SPIKE, Wang; PMID 10364179, 10805722, 11085742, 11085743, 11832478, 9727492, 11399776, 16495337, 16189514]
- Casp3 (Caspase-3) activates Bid [ACSN, Cui2007, HINT, HPRD, Wang; PMID 10364179, 10805722, 11085742, 11085743, 11832478, 9727492, 11399776, 18723680]
- Atm (Serine-protein kinase ATM) activates (majority of sources) or inhibits Bid [NCI-PID, REACH, SIGNOR, SPIKE, iPTMnet; PMID 16122425, 16122426, 21113148, 25077544, 23069655, 18662573, 17525332]
- Bcl2l2 (Bcl-2-like protein 2) inhibits Bid [Cui2007, HINT, HPRD, IntAct, Lit-BM-17, SPIKE, Wang; PMID 15694340, 16475813, 17289999, 33961781, 16697956, 17145710]
- Ctsb (Cathepsin B) activates Bid [ACSN, SPIKE; PMID 11404357, 11940658, 17264306, 18469004, 14581476]
- Csnk1a1 activates Bid [ACSN, HPRD, HPRD-phos, Kinexus, PhosphoPoint, PhosphoSite, SIGNOR, Sparser, iPTMnet, phosphoELM; PMID 11583622, 12598529, 20356928, 19737514]
- Mapk8 activates Bid [Cui2007, KEGG, PhosphoSite, REACH, RLIMS-P, SIGNOR, SPIKE, Wang, iPTMnet; PMID 25077544, 25326334, 27374471, 18594987]
- Tp53 (Cellular tumor antigen p53) activates Bid [ACSN, Cui2007, SPIKE, Wang; PMID 12402042, 15024076, 15240700, 18431400]
- Csnk1e activates Bid [ACSN, HPRD, HPRD-phos, PhosphoPoint, PhosphoSite, SIGNOR, iPTMnet, phosphoELM; PMID 11583622, 12598529, 20356928]
- Csnk2a1 (Casein kinase II subunit alpha) activates (majority of sources) or inhibits Bid [ACSN, Cui2007, HPRD, HPRD-phos, PhosphoPoint, PhosphoSite, SIGNOR, Wang, iPTMnet, phosphoELM; PMID 11583622, 12598529, 20356928]
- E2f1 (Transcription factor E2F1) activates Bid [ACSN, Cui2007, Wang; PMID 12402042, 15024076, 15240700]
- Hif1a (Hypoxia-inducible factor 1-alpha) inhibits Bid [ACSN, Cui2007, Wang; PMID 12402042, 15024076, 15240700]
- Casp1 (Caspase-1) activates Bid [HPRD, HPRD-phos, KEGG; PMID 11085743, 9727491]
- Fadd (FAS-associated death domain protein) activates Bid [Lit-BM-17, Wang; PMID 15659383, 25241761]
- Fas (Tumor necrosis factor receptor superfamily member 6) activates Bid [Lit-BM-17, Wang; PMID 15659383, 25241761]
- Faslg (Tumor necrosis factor ligand superfamily member 6) activates Bid [Lit-BM-17, Wang; PMID 15659383, 25241761]
- Mtch2 (Mitochondrial carrier homolog 2) activates Bid [SIGNOR; PMID 20436477, 21295084]
- Atr acts on Bid [REACH, iPTMnet; PMID 25077544]
- Chka (Choline kinase alpha) acts on Bid [Cui2007, REACH, Wang; PMID 11583622]
- Csnk1d (Casein kinase I isoform delta) acts on Bid [PhosphoPoint, PhosphoSite; PMID 11583622]
- Csnk1g1 (Casein kinase I isoform gamma-1) acts on Bid [PhosphoPoint, PhosphoSite; PMID 11583622]
- Csnk1g2 (Casein kinase I isoform gamma-2) acts on Bid [HPRD, PhosphoPoint, PhosphoSite, phosphoELM; PMID 11583622]
- Csnk1g3 acts on Bid [PhosphoPoint, PhosphoSite; PMID 11583622]
- Csnk2a2 (Casein kinase II subunit alpha') activates Bid [HPRD, HPRD-phos, PhosphoPoint, PhosphoSite, SIGNOR, iPTMnet, phosphoELM; PMID 11583622]
- Csnk2b (Casein kinase II subunit beta) activates Bid [HPRD, HPRD-phos, PhosphoSite, SIGNOR, iPTMnet, phosphoELM; PMID 11583622]
- Ctsh (Pro-cathepsin H) activates Bid [SPIKE; PMID 14581476]
- Ctsk (Cathepsin K) activates Bid [SPIKE; PMID 14581476]
- Ctss (Cathepsin S) activates Bid [SPIKE; PMID 14581476]
- Itch (E3 ubiquitin-protein ligase Itchy) inhibits Bid [SIGNOR; PMID 20392206]
- Mapk9 (Mitogen-activated protein kinase 9) activates Bid [PhosphoSite, RLIMS-P, SIGNOR, iPTMnet; PMID 25077544]
- Nmt1 (Glycylpeptide N-tetradecanoyltransferase 1) activates Bid [ACSN, Cui2007, Wang; PMID 11099414]
- Zbtb16 acts on Bid [SPIKE; PMID 14769944]
- Signalling regulators without a cited paper, each activates Bid: Ces2c, Ces2e, Ces2h, Ctsc [KEGG]; Cradd, Ctsd, Daxx, Madd, Map3k5, Tnf, Tnfrsf1a, Tradd, Traf2 [Wang]
- Signalling regulators without a cited paper, each acts on Bid: Ttbk1, Ttbk2, Vrk1, Vrk2, Vrk3 [HPRD, PhosphoSite, phosphoELM]
- Tp53 (Cellular tumor antigen p53) induces transcription of Bid [DoRothEA-A, DoRothEA-reviews, ExTRI, KEGG, SIGNOR, DoRothEA confidence A; PMID 12402042, 16151013, 18574470, 18431400]
- Zbtb16 represses transcription of Bid [GEREDB, TRRUST, DoRothEA confidence D; PMID 14769944, 20731660]
- Ar (Androgen receptor) regulates transcription of Bid [HTRIdb; PMID 20610535]
- E2f1 (Transcription factor E2F1) induces transcription of Bid [GEREDB, PAZAR, Pavlidis2021, DoRothEA confidence D; PMID 15240700]
- Foxo1 (Forkhead box protein O1) induces transcription of Bid [TFactS; PMID 15632117]
- Foxp3 (Forkhead box protein P3) regulates transcription of Bid [HTRIdb; PMID 20554955]
- Hif1a (Hypoxia-inducible factor 1-alpha) represses transcription of Bid [TRRUST, DoRothEA confidence D; PMID 15024076]
- Transcription factors without a cited paper, each regulates transcription of Bid: Ets1 [PAZAR, RegNetwork, TRED, DoRothEA confidence A]
- Phosphorylation at Thr58 by Csnk1a1 [HPRD, KEA, SIGNOR, Sparser; PMID 11583622, 19737514]; Mapk8 [PhosphoSite, REACH, RLIMS-P, SIGNOR; PMID 25077544, 27374471]; Csnk2a1 [HPRD, KEA, PhosphoSite, SIGNOR; PMID 11583622]; Csnk2b [HPRD, KEA, SIGNOR; PMID 11583622]; Mapk9 [PhosphoSite, RLIMS-P, SIGNOR; PMID 25077544]; Csnk2a2 [HPRD, KEA, SIGNOR; PMID 11583622]; Csnk1e [HPRD, KEA, SIGNOR; PMID 11583622]; Csnk1d [KEA; PMID 11583622]; Csnk1g1 [KEA; PMID 11583622]; Csnk1g2 [KEA; PMID 11583622]; Csnk1g3 [KEA; PMID 11583622]
- Cleavage at Asp59 by Casp2 [HPRD; PMID 11832478]
- Phosphorylation at Ser61 by Csnk1a1 [PhosphoSite]
- Phosphorylation at Ser64 by Csnk1a1 [HPRD, KEA, SIGNOR, Sparser; PMID 11583622, 19737514]; Csnk2a1 [HPRD, KEA, SIGNOR; PMID 11583622]; Csnk2b [HPRD, KEA, SIGNOR; PMID 11583622]; Csnk2a2 [HPRD, KEA, SIGNOR; PMID 11583622]; Csnk1e [HPRD, KEA, SIGNOR; PMID 11583622]; Csnk1d [KEA; PMID 11583622]; Csnk1g1 [KEA; PMID 11583622]; Csnk1g2 [KEA; PMID 11583622]; Csnk1g3 [KEA; PMID 11583622]
- Cleavage at Asp75 by Casp1 [HPRD; PMID 11085743, 9727491]; Gzmb [HPRD; PMID 11085743]
- Binding partners, no direction known: Bcl2a1 [BioGRID, HINT, HPRD, Lit-BM-17, SPIKE; PMID 11929871, 15694340, 16697956, 16189514]; Bcl2a1b [BioGRID, HINT, HPRD, Lit-BM-17, SPIKE; PMID 11929871, 15694340, 16697956, 16189514]; Bcl2a1d [BioGRID, HINT, HPRD, Lit-BM-17, SPIKE; PMID 11929871, 15694340, 16697956, 16189514]; Bid [HINT, HPRD, Lit-BM-17, NetPath; PMID 17289999, 35017502, 36298777, 11805084, 17520191]; Mcl1 [DIP, HINT, HPRD, IntAct, Lit-BM-17, SPIKE; PMID 19074266, 27159560, 15637055, 20392693, 21613222, 28970875, 33961781, 16697956, 17145710]; Ywhab [HPRD, SPIKE; PMID 12871587]